Organism: Micromonospora violae. Proteins placed by automatic annotation (unreviewed entries).

Sub-pathway: CDP-diacylglycerol from sn-glycerol 3-phosphate
Step 3 of 3: phosphatidate cytidylyltransferase (EC 2.7.7.41). Genes: EV382_6493 (A0A4V2FQ30)
  a 1,2-diacyl-sn-glycero-3-phosphate + CTP + H(+) = a CDP-1,2-diacyl-sn-glycerol + diphosphate [RHEA:16229]

Pathway: CDP-diacylglycerol biosynthesis (phospholipid metabolism) in Micromonospora violae.
